Organism: Mesorhizobium australicum WSM2073. Proteins placed by automatic annotation (unreviewed entries).

Sub-pathway: L-ectoine from L-aspartate 4-semialdehyde
Step 1 of 3: diaminobutyrate--2-oxoglutarate transaminase (EC 2.6.1.76). Genes: Mesau_05830 (L0KVS1)
  L-2,4-diaminobutanoate + 2-oxoglutarate = L-aspartate 4-semialdehyde + L-glutamate [RHEA:11160]

Pathway: ectoine biosynthesis (amine and polyamine biosynthesis) in Mesorhizobium australicum WSM2073.
